Organism: Mycolicibacterium hodleri. Proteins placed by automatic annotation (unreviewed entries).

Sub-pathway: N-formimidoyl-L-glutamate from L-histidine
Step 1 of 3: histidine ammonia-lyase (EC 4.3.1.3). Genes: hutH (EAH80_06820, A0A502EDL5), hutH (D8S82_23450, A0A544VVY5)
  L-histidine = trans-urocanate + NH4(+) [RHEA:21232]
Step 2 of 3: urocanate hydratase (EC 4.2.1.49). Genes: hutU (EAH80_06815, A0A502EE86), hutU (D8S82_25485, A0A544VUM7)
  4-imidazolone-5-propanoate = trans-urocanate + H2O [RHEA:13101]
Step 3 of 3: imidazolonepropionase (EC 3.5.2.7). Genes: hutI (EAH80_06800, A0A502EET2), hutI (D8S82_25500, A0A544VUP4)
  4-imidazolone-5-propanoate + H2O = N-formimidoyl-L-glutamate [RHEA:23660]

Pathway: L-histidine degradation into L-glutamate (amino-acid degradation) in Mycolicibacterium hodleri.
